TGF-beta activated kinase 1/MAP3K7 binding protein 1 (MAP3K7IP1 protein, MAP3K7IP1, UniProt A6QQK2)

Organism: Bos taurus

Regulation:
TNF receptor-associated factor 6 activates (+) TGF-beta activated kinase 1/MAP3K7 binding protein 1
TGF-beta activated kinase 1/MAP3K7 binding protein 1 activates (+) MEK3-MEK6